RNA processing > organelle machinery > pre-mRNA splicing > plastidial RNA splicing > group-II intron splicing > ribonuclease (RNC1)
Saccharum spontaneum, MapMan bin assignment (PLAZA 5.0)

Identifier: 16.11.4.1.1.2
Parent bin: RNA processing > organelle machinery > pre-mRNA splicing > plastidial RNA splicing > group-II intron splicing

Genes assigned to this bin (4):
- Sspon.03G0030200-1B
- Sspon.03G0030200-1P
- Sspon.03G0030200-2C
- Sspon.03G0030200-2P
